Tetrahydrofolate biosynthesis in Helicobacter enhydrae

Class: Cofactor biosynthesis. Proteins placed by automatic annotation (unreviewed entries).

Other members. Genes: BBW65_01775 (A0A1B1U4C3)
